CTP biosynthesis via de novo pathway in Methylocystis bryophila

Class: Pyrimidine metabolism. Proteins placed by automatic annotation (unreviewed entries).

Sub-pathway: UDP from UMP (UMPK route)
Step 1 of 1: UMP kinase (EC 2.7.4.22). Genes: pyrH (B1812_20405, A0A1W6MZR8)
  UMP + ATP = UDP + ADP [RHEA:24400]

Sub-pathway: CTP from UDP
Step 2 of 2: CTP synthase (glutamine hydrolyzing) (EC 6.3.4.2). Genes: pyrG (B1812_12335, A0A1W6MVX1)
  UTP + L-glutamine + ATP + H2O = CTP + L-glutamate + ADP + phosphate + 2 H(+) [RHEA:26426]
  L-glutamine + H2O = L-glutamate + NH4(+) [RHEA:15889]
  UTP + NH4(+) + ATP = CTP + ADP + phosphate + 2 H(+) [RHEA:16597]
